Selenocompound metabolism - Aminobacter sp. MSH1
KEGG pathway amih00450
Organism: Aminobacter sp. MSH1 (Prokaryotes > Bacteria > Alphaproteobacteria > Aminobacter)
The steps and any description are KEGG's general ones. This genome's genes are matched to them by orthology.
Class: Metabolism > Metabolism of other amino acids

## Reactions
  L-Selenocysteine => L-Alanine + Hydrogen selenide. L-Selenocysteine + Reduced acceptor <=> Hydrogen selenide + L-Alanine + Acceptor (R03599, EC 4.4.1.16). Catalysed by cysteine desulfurase / selenocysteine lyase: csd_1 (CO731_03878).
  Selenate => Adenylyl selenate. ATP + Selenate <=> Diphosphate + Adenylyl selenate (R04929, EC 2.7.7.4). Catalysed by bifunctional enzyme CysN/CysC: cysNC (CO731_04487); sulfate adenylyltransferase subunit 2: cysD (CO731_04488).
  Se-Methyl-L-selenocysteine => Methaneselenol. Se-Methyl-L-selenocysteine + H2O <=> Pyruvate + Ammonia + Methaneselenol (R09366, EC 4.4.1.1). Catalysed by cystathionine gamma-lyase: metC_1 (CO731_00551), mccB (CO731_02780).
  L-Selenocysteine => L-Selenocystathionine. O-Phosphorylhomoserine + L-Selenocysteine <=> L-Selenocystathionine + Orthophosphate (R04944, EC 2.5.1.48). Catalysed by cystathionine gamma-synthase: metB (CO731_05591).
  L-Selenocystathionine => Selenohomocysteine. L-Selenocystathionine + H2O <=> Selenohomocysteine + Ammonia + Pyruvate (R04941, EC 4.4.1.13). Catalysed by cysteine-S-conjugate beta-lyase: metC_2 (CO731_02632), metC_3 (CO731_04150).
  Selenohomocysteine => L-Selenomethionine. Selenohomocysteine + 5-Methyltetrahydropteroyltri-L-glutamate <=> L-Selenomethionine + Tetrahydropteroyltri-L-glutamate (R09365, EC 2.1.1.13). Catalysed by 5-methyltetrahydrofolate--homocysteine methyltransferase: metH_1 (CO731_02122), acsE (CO731_02982), yitJ_2 (CO731_03002).
  L-Selenomethionine => Methaneselenol. L-Selenomethionine + H2O <=> Methaneselenol + Ammonia + 2-Oxobutanoate (R04770, EC 4.4.1.1, 4.4.1.11). Catalysed by cystathionine gamma-lyase: metC_1, mccB; methionine-gamma-lyase: mdeA_2 (CO731_03996).
  L-Selenomethionine => Selenomethionyl-tRNA(Met). ATP + L-Selenomethionine + tRNA(Met) <=> AMP + Diphosphate + Selenomethionyl-tRNA(Met) (R04773, EC 6.1.1.10). Catalysed by methionyl-tRNA synthetase: metG_2 (CO731_03514).
  L-Selenocysteine => L-Selenocystathionine. O-Succinyl-L-homoserine + L-Selenocysteine <=> L-Selenocystathionine + Succinate (R04946, EC 2.5.1.48). Catalysed by cystathionine gamma-synthase: metB.
  Selenite => Hydrogen selenide. Hydrogen selenide + 3 NADP+ + 3 H2O <=> Selenite + 3 NADPH + 5 H+ (R03596, EC 1.8.1.9). Catalysed by thioredoxin reductase (NADPH): trxB_1 (CO731_02502), CO731_03292.
  Methylselenic acid => Methaneselenol. 2 NADPH + 2 H+ + Methylselenic acid <=> 2 NADP+ + 2 H2O + Methaneselenol (R09372, EC 1.8.1.9). Catalysed by thioredoxin reductase (NADPH): trxB_1, CO731_03292.
